(R,R)-butane-2,3-diol biosynthesis in Clostridium frigidicarnis

Class: Polyol metabolism. Proteins placed by automatic annotation (unreviewed entries).

Sub-pathway: (R,R)-butane-2,3-diol from pyruvate
Step 2 of 3: acetolactate decarboxylase (EC 4.1.1.5). Genes: SAMN04488528_10334 (A0A1I1ACX5)
  (2S)-2-acetolactate + H(+) = (R)-acetoin + CO2 [RHEA:21580]
